A KEGG organism pathway
Organism: Peromyscus maniculatus bairdii (prairie deer mouse) (Eukaryotes > Animals > Mammals > Rodents)
The steps and any description are KEGG's general ones. This genome's genes are matched to them by orthology.
Only part of this genome's gene assignments is listed here.

## Interactions and regulation (reference wiring, genes placed by orthology)
  Lamc3 group (Lamc3, Lama2, Lama1, Lama3, Lama5, Lama4, Lamb1, Lamb2, Lamb3, Lamc1, Lamc2) activates the complex of Itgb1 + Itga3.
  Vcam1 activates the complex of Itga9 + Itgb1.
  Fn1 activates the complex of Itgb1 + Itga5.
  Fn1 activates the complex of Itgav + Itgb1.
  Col1a2 group (Col1a2, Col1a1, Col2a1, Col4a3, Col4a4, Col4a5, Col4a6, Col4a2, Col4a1, Col6a1, Col6a2, Col6a5, Col6a6, Col6a3, Col9a2, Col9a1, Col9a3, 102910629 [COL6A]) activates the complex of Itgb1 + Itga1.
  Lamc3 group activates the complex of Itgb1 + Itga1.
  Col1a2 group activates the complex of Itga2 + Itgb1.
  Lamc3 group activates the complex of Itga2 + Itgb1.
  Chad activates the complex of Itga2 + Itgb1.
  Reln activates the complex of Itgb1 + Itga3.
  Comp group (Comp, Thbs3, Thbs4, Thbs2, Thbs1) activates the complex of Itgb1 + Itga3.
  Lamc3 group activates the complex of Itgb1 + Itga6.
  Spp1 activates the complex of Itga9 + Itgb1.
  Tnr group (Tnr, Tnn, Tnxb, Tnc) activates the complex of Itga9 + Itgb1.
  Vcam1 activates the complex of Itgb1 + Itga4.
  Cdh1 activates the complex of Itgae + Itgb7.
  Icam2 activates the complex of Itgal + Itgb2.
  102910862 [C3] activates the complex of Itgam + Itgb2.
  Fga/Fgb/Fgg activates the complex of Itgam + Itgb2.
  Fn1 activates the complex of Itga8 + Itgb1.
  Vtn activates the complex of Itga8 + Itgb1.
  Tnr group activates the complex of Itga8 + Itgb1.
  Fbn1 activates the complex of Itgb1 + Itga5.
  Spp1 activates the complex of Itgb1 + Itga5.
  Comp group activates the complex of Itgb1 + Itga5.
  Spp1 activates the complex of Itgav + Itgb1.
  Vtn activates the complex of Itgav + Itgb1.
  Vtn activates the complex of Itgav + Itgb3.
  Fn1 activates the complex of Itgav + Itgb3.
  Vwf activates the complex of Itgav + Itgb3.
  Spp1 activates the complex of Itgav + Itgb3.
  Col1a2 group activates the complex of Itga10 + Itgb1.
  Col1a2 group activates the complex of Itga11 + Itgb1.
  Lamc3 group activates the complex of Itgb1 + Itga7.
  Lamc3 group activates the complex of Itga6 + Itgb4.
  Fn1 activates the complex of Itga4 + Itgb7.
  Fn1 activates the complex of Itgb1 + Itga4.
  Spp1 activates the complex of Itgb1 + Itga4.
  Comp group activates the complex of Itgb1 + Itga4.
  Vcam1 activates the complex of Itga4 + Itgb7.
  102910862 [C3] activates the complex of Itgax + Itgb2.
  Fga/Fgb/Fgg activates the complex of Itgax + Itgb2.
  Vcam1 activates the complex of Itgad + Itgb2.
  Fga/Fgb/Fgg activates the complex of Itgad + Itgb2.
  The complex of Npnt + Frem2/Frem1 + Fras1 activates the complex of Itga8 + Itgb1.
  Fn1 activates the complex of Itga2b + Itgb3.
  Vwf activates the complex of Itga2b + Itgb3.
  Comp group activates the complex of Itga2b + Itgb3.
  Fga/Fgb/Fgg activates the complex of Itga2b + Itgb3.
  Comp group activates the complex of Itgav + Itgb3.
  Vtn activates the complex of Itgav + Itgb5.
  Ibsp activates the complex of Itgav + Itgb5.
  Spp1 activates the complex of Itgav + Itgb5.
  Dmp1 activates the complex of Itgav + Itgb3.
  Fga/Fgb/Fgg activates the complex of Itgav + Itgb3.
  Tgfb1 activates the complex of Itgav + Itgb5.
  Spp1 activates the complex of Itga4 + Itgb7.
  Fn1 activates the complex of Itgad + Itgb2.
  Vtn activates the complex of Itga2b + Itgb3.
  Fn1 activates the complex of Itgb6 + Itgav.
  Tnr group activates the complex of Itgb6 + Itgav.
  Fn1 activates the complex of Itgb8 + Itgav.
  Tgfb1 activates the complex of Itgb6 + Itgav.
  Tgfb1 activates the complex of Itgb8 + Itgav.
  Chad group (Lamc3, Chad, Col1a2, Col1a1, Col2a1, Col4a3, Col4a4, Col4a5, Col4a6, Col4a2, Col4a1, Col6a1, Col6a2, Col6a5, Col6a6, Col6a3, Col9a2, Col9a1, Col9a3, Comp, Thbs3, Thbs4, Thbs2, Frem2, Frem1, Dmp1, Fbn1, Fga, Fgb, Fgg, Fn1, Npnt, Lama2, Lama1, Tnr, Tnn, Tnxb, Tnc, Ibsp, Icam2, Lama3, Lama5, Lama4, Lamb1, Lamb2, Lamb3, Lamc1, Lamc2, Reln, Spp1, Tgfb1, Thbs1, Vcam1, Vtn, Vwf, Fras1, Cdh1, 102910629 [COL6A], 102910862 [C3]) activates the complex of Itgb1 group (Itgb1, Itgb2, Itgb3, Itgb4, Itgb5, Itgb6, Itgb7, Itgb8) + Itga11 group (Itga11, Itga6, Itga1, Itga2, Itga2b, Itga3, Itga4, Itga5, Itga7, Itga9, Itgad, Itgae, Itgal, Itgam, Itgav, Itgax, Itga10, Itga8).
  The complex of Itgb1 group + Itga11 group activates Flna, Tln1/Tln2, Vcl, Pxn, Actn1/Actn4, Fermt1/Fermt3, the complex of Parva/Parvb/Parvg + Lims2/Lims1 + Ilk, Ptk2 and Src.
  Pxn activates Actg1/Actb/102919194 [ACTB_G1].
  Vcl activates Actg1/Actb/102919194 [ACTB_G1].
  Tln1/Tln2 activates Actg1/Actb/102919194 [ACTB_G1].
  Flna activates Actg1/Actb/102919194 [ACTB_G1].
  The complex of Parva/Parvb/Parvg + Lims2/Lims1 + Ilk activates Actg1/Actb/102919194 [ACTB_G1] and Arhgef6.
  Arhgef6 activates Rac1/Rac2/Rac3 and Cdc42.
  Cdc42 indirectly activates Actg1/Actb/102919194 [ACTB_G1].
  Rac1/Rac2/Rac3 indirectly activates Actg1/Actb/102919194 [ACTB_G1].
  Actn1/Actn4 activates Actg1/Actb/102919194 [ACTB_G1].
  Src activates Pik3r1 group (Pik3r1, Pik3r2, Pik3r3, Pik3cb, Pik3ca, Pik3cd).
  Pik3r1 group indirectly activates Akt1/Akt2/Akt3.
  Akt1/Akt2/Akt3 activates Mtor by phosphorylation.
  Ptk2 activates Pik3r1 group.
  Ilk inhibits Gsk3b by phosphorylation.
  Ilk activates Akt1/Akt2/Akt3 by phosphorylation.
  Gsk3b inhibits Ctnnb1 by phosphorylation.
  Ctnnb1 indirectly activates Ccnd1/Ccnd2/Ccnd3.
  Egf group (Egf, Vegfc, Vegfd, Hgf, Igf1, Pdgfa, Pdgfb, Pgf, Pdgfd, Pdgfc, Vegfb) activates Egfr group (Egfr, Erbb2, Flt1, Flt4, Igf1r, Kdr, Met, Pdgfra, Pdgfrb).

## Genes
  Pik3cb (102906892): phosphatidylinositol-4,5-bisphosphate 3-kinase catalytic subunit alpha/beta/delta [K00922; EC 2.7.1.153]
  Pik3ca (102918619): phosphatidylinositol-4,5-bisphosphate 3-kinase catalytic subunit alpha/beta/delta [K00922; EC 2.7.1.153]
  Pik3cd (102928290): phosphatidylinositol-4,5-bisphosphate 3-kinase catalytic subunit alpha/beta/delta [K00922; EC 2.7.1.153]
  Ctnnb1 (102917152): catenin beta 1 [K02105]
  Pik3r1 (102905601): phosphoinositide-3-kinase regulatory subunit alpha/beta/delta [K02649]
  Pik3r2 (102908587): phosphoinositide-3-kinase regulatory subunit alpha/beta/delta [K02649]
  Pik3r3 (102926430): phosphoinositide-3-kinase regulatory subunit alpha/beta/delta [K02649]
  Gsk3b (102913056): (RefSeq) glycogen synthase kinase-3 beta isoform X5 [K03083; EC 2.7.11.26]
  Vwf (102909316): von Willebrand factor [K03900]
  Fga (102919107): fibrinogen alpha chain [K03903]
  Fgb (102919412): fibrinogen beta chain [K03904]
  Fgg (102918802): fibrinogen gamma chain [K03905]
  102910862: complement C3 isoform X1 [K03990]
  Egf (102910497): epidermal growth factor [K04357]
  Pdgfa (102908814): platelet-derived growth factor subunit A [K04359]
  Egfr (102910428): (RefSeq) epidermal growth factor receptor isoform X1 [K04361; EC 2.7.10.1]
  Pdgfra (102927320): (RefSeq) platelet-derived growth factor receptor alpha [K04363; EC 2.7.10.1]
  Rac1 (102918999): Ras-related C3 botulinum toxin substrate 1 [K04392]
  Cdc42 (102921641): (RefSeq) cell division control protein 42 homolog isoform X1 [K04393]
  Flna (102924183): filamin-A [K04437]
  Akt1 (102913956): (RefSeq) RAC-alpha serine\/threonine-protein kinase [K04456; EC 2.7.11.1]
  Akt2 (102916483): (RefSeq) RAC-beta serine\/threonine-protein kinase isoform X1 [K04456; EC 2.7.11.1]
  Akt3 (102925608): (RefSeq) RAC-gamma serine\/threonine-protein kinase isoform X1 [K04456; EC 2.7.11.1]
  Ccnd1 (102915346): G1/S-specific cyclin-D1 [K04503]
  Comp (102914983): cartilage oligomeric matrix protein isoform X1 [K04659]
  Thbs3 (102919256): thrombospondin-3 isoform X1 [K04659]
  Thbs4 (102920013): thrombospondin-4 [K04659]
  Thbs2 (102920697): thrombospondin-2 [K04659]
  Erbb2 (102909538): (RefSeq) receptor tyrosine-protein kinase erbB-2 [K05083; EC 2.7.10.1]
  Igf1r (102917869): (RefSeq) insulin-like growth factor 1 receptor isoform X1 [K05087; EC 2.7.10.1]
  Pdgfrb (102915075): (RefSeq) platelet-derived growth factor receptor beta isoform X2 [K05089; EC 2.7.10.1]
  Flt1 (102922878): (RefSeq) vascular endothelial growth factor receptor 1 [K05096; EC 2.7.10.1]
  Flt4 (102924470): (RefSeq) vascular endothelial growth factor receptor 3 [K05097; EC 2.7.10.1]
  Kdr (102928719): (RefSeq) vascular endothelial growth factor receptor 2 isoform X1 [K05098; EC 2.7.10.1]
  Met (102921464): (RefSeq) hepatocyte growth factor receptor isoform X1 [K05099; EC 2.7.10.1]
  Vegfc (102916561): vascular endothelial growth factor C/D [K05449]
  Vegfd (102918014): vascular endothelial growth factor C/D [K05449]
  Pdgfd (102904670): platelet derived growth factor C/D [K05450]
  Pdgfc (102914867): platelet derived growth factor C/D [K05450]
  Igf1 (102916315): insulin-like growth factor 1 [K05459]
  Hgf (102904597): hepatocyte growth factor [K05460]
  Lamc1 (102913817): laminin, gamma 1 [K05635]
  Lamb1 (102917271): laminin, beta 1 [K05636]
  Lama2 (102912909): laminin subunit alpha-2 [K05637]
  Lama1 (102924692): laminin subunit alpha-1 [K05637]
  Cdh1 (102926374): (RefSeq) cadherin-1 [K05689]
  102919194: LOW QUALITY PROTEIN: actin, cytoplasmic 2 [K05692]
  Actg1 (102921785): actin, cytoplasmic 2 [K05692]
  Actb (102927578): actin, cytoplasmic 1 [K05692]
  Actn1 (102910935): actinin alpha 1/4 [K05699]
  Actn4 (102927637): actinin alpha 1/4 [K05699]
  Vcl (102927136): vinculin isoform X1 [K05700]
  Src (102903223): (RefSeq) proto-oncogene tyrosine-protein kinase Src isoform X1 [K05704; EC 2.7.10.2]
  Fn1 (102924496): fibronectin isoform X8 [K05717]
  Itgal (102910437): (RefSeq) integrin alpha-L isoform X1 [K05718]
  Itgb1 (102911717): integrin beta-1 isoform X1 [K05719]
  Ptk2 (102925932): (RefSeq) focal adhesion kinase 1 isoform X4 [K05725; EC 2.7.10.2]
  Arhgef6 (102919641): Rho guanine nucleotide exchange factor 6 [K05729]
  Pxn (102913859): paxillin [K05760]
  Col1a2 (102911968): collagen alpha-2(I) chain isoform X1 [K06236]
  Col1a1 (102914275): collagen alpha-1(I) chain [K06236]
  Col4a3 (102909425): collagen alpha-3(IV) chain [K06237]
  Col4a4 (102909746): collagen alpha-4(IV) chain isoform X2 [K06237]
  Col4a5 (102911634): collagen alpha-5(IV) chain isoform X1 [K06237]
  Col4a6 (102911965): collagen alpha-6(IV) chain [K06237]
  Col4a2 (102924640): collagen alpha-2(IV) chain [K06237]
  Col4a1 (102925176): collagen alpha-1(IV) chain [K06237]
  Col6a1 (102905010): collagen alpha-1(VI) chain [K06238]
  Col6a2 (102905328): collagen alpha-2(VI) chain isoform X1 [K06238]
  102910629: collagen type VI alpha [K06238]
  Col6a5 (102910944): collagen alpha-5(VI) chain [K06238]
  Col6a6 (102911248): collagen alpha-6(VI) chain [K06238]
  Col6a3 (102922805): collagen alpha-3(VI) chain isoform X4 [K06238]
  Lama3 (102907139): laminin, alpha 3/5 [K06240]
  Lama5 (102912218): laminin, alpha 3/5 [K06240]
  Lama4 (102907355): laminin, alpha 4 [K06241]
  Lamb2 (102918976): laminin, beta 2 [K06243]
  Lamb3 (102907255): laminin, beta 3 [K06244]
  Lamc2 (102914439): laminin, gamma 2 [K06246]
  Lamc3 (102924459): laminin, gamma 3 [K06247]
  Chad (102915821): chondroadherin [K06248]
  Reln (102905928): reelin [K06249; EC 3.4.21.-]
  Spp1 (102922848): secreted phosphoprotein 1 [K06250]
  Vtn (102907213): vitronectin [K06251]
  Tnr (102906774): tenascin [K06252]
  Tnn (102907399): tenascin [K06252]
  Tnxb (102917311): tenascin [K06252]
  Tnc (102927623): tenascin [K06252]
  Ibsp (102922541): integrin binding sialoprotein [K06253]
  Tln1 (102918704): talin-1 isoform X2 [K06271]
  Tln2 (102920524): talin-2 isoform X2 [K06271]
  Ilk (102911972): (RefSeq) scaffold protein ILK [K06272; EC 2.7.11.1]
  Parva (102903905): parvin [K06275]
  Parvb (102925893): parvin [K06275]
  Parvg (102926409): parvin [K06275]
  Itgam (102924220): (RefSeq) integrin alpha-M [K06461]
  Itgax (102923913): (RefSeq) integrin alpha-X isoform X1 [K06462]
  Itgb2 (102906339): (RefSeq) integrin beta-2 [K06464]
  Itga2b (102922104): integrin alpha-IIb isoform X1 [K06476]
  Itga1 (102913606): integrin alpha-1 [K06480]
  Itga2 (102913923): integrin alpha-2 [K06481]
  Itga3 (102912189): integrin alpha-3 isoform X1 [K06482]
  Itga4 (102928663): integrin alpha-4 [K06483]
  Itga5 (102925798): integrin alpha-5 [K06484]
  Itga6 (102905106): integrin alpha-6 isoform X2 [K06485]
  Itgav (102914521): integrin alpha-V isoform X1 [K06487]
  Itgb3 (102905522): integrin beta-3 [K06493]
  Icam2 (102922817): intercellular adhesion molecule 2 [K06523]
  Itgae (102924811): (RefSeq) integrin alpha-E isoform X1 [K06524]
  Itgb4 (102909036): integrin beta-4 isoform X2 [K06525]
  Vcam1 (102915151): (RefSeq) vascular cell adhesion protein 1 [K06527]
  Itga7 (102926746): integrin alpha-7 isoform X2 [K06583]
  Itga8 (102920131): integrin alpha-8 isoform X1 [K06584]
  Itga9 (102927145): integrin alpha-9 isoform X2 [K06585]
  Itga10 (102909714): integrin alpha-10 isoform X1 [K06586]
  Itga11 (102914787): integrin alpha-11 [K06587]
  Itgb5 (102912643): integrin beta-5 isoform X1 [K06588]
  Itgb6 (102908355): integrin beta-6 isoform X1 [K06589]
  Itgb7 (102914855): integrin beta-7 [K06590]
  Itgb8 (102927051): integrin beta-8 isoform X1 [K06591]
  Itgad (143271208): (RefSeq) integrin alpha-D [K06594]
  Npnt (102927963): nephronectin [K06824]
  Fbn1 (102927887): fibrillin-1 isoform X1 [K06825]
  Mtor (102909047): (RefSeq) serine\/threonine-protein kinase mTOR [K07203; EC 2.7.11.1]
  Rac2 (102912249): Ras-related C3 botulinum toxin substrate 2 [K07860]
  Rac3 (102912285): Ras-related C3 botulinum toxin substrate 3 [K07861]
  Col9a2 (102903779): collagen alpha-2(IX) chain isoform X1 [K08131]
  Col9a1 (102915929): collagen alpha-1(IX) chain [K08131]
  Col9a3 (102916289): collagen alpha-3(IX) chain [K08131]
  Ccnd2 (102927151): G1/S-specific cyclin-D2 [K10151]
  Ccnd3 (102919516): G1/S-specific cyclin-D3 [K10152]
  Tgfb1 (102929158): transforming growth factor beta-1 [K13375]
  Thbs1 (102923190): thrombospondin-1 [K16857]
  Vegfb (102909399): vascular endothelial growth factor B [K16858]
  Pgf (102921160): placenta growth factor [K16859]
  Fermt1 (102923411): (RefSeq) fermitin family homolog 1 [K17082]
  Fermt3 (102911397): kindlin 3 [K17084]
  Pdgfb (102927118): platelet-derived growth factor subunit B [K17386]
  Col2a1 (102905122): collagen type II alpha [K19719]
  Dmp1 (102922030): dentin matrix acidic phosphoprotein 1 [K23328]
  Lims2 (102906802): LIM and senescent cell antigen-like-containing domain protein 1/2 [K23354]
  Lims1 (102929061): LIM and senescent cell antigen-like-containing domain protein 1/2 [K23354]
  Fras1 (102928892): extracelluar matrix protein FRAS1 [K23379]
  Frem2 (102912753): FRAS1-related extracelluar matrix protein 1/2 [K23380]
  Frem1 (102928201): FRAS1-related extracelluar matrix protein 1/2 [K23380]

Name of this pathway: Integrin signaling - Peromyscus maniculatus bairdii (prairie deer mouse)
KEGG pathway pmav04518
